N-acetylneuraminate degradation in Callipepla squamata

Class: Amino-sugar metabolism. Proteins placed by automatic annotation (unreviewed entries).

Sub-pathway: D-fructose 6-phosphate from N-acetylneuraminate
Step 4 of 5: N-acetylglucosamine-6-phosphate deacetylase (EC 3.5.1.25). Genes: ASZ78_007801 (A0A226MVY0)
  N-acetyl-D-glucosamine 6-phosphate + H2O = D-glucosamine 6-phosphate + acetate [RHEA:22936]
